EMBL GEMs Sphingobacterium thalpophilum DSM 11723: Inorganic Ion Transport and Metabolism
Organism: Sphingobacterium thalpophilum DSM 11723
17 reactions and 19 genes.
The model file names no subsystems; reactions are grouped by the subsystem or pathway that their identifiers have in BiGG, VMH, KEGG or MetaCyc, so a group may be only a fragment of its pathway.

- Arsenate + 2 Reduced glutathione => Arsenite + Oxidized glutathione + H2O in the cytosol. Arsenate reductase (EC 1.20.4.1), encoded by arsC [WP_028068368_1].
- Cadmium [periplasm] => Cadmium [cytosol]. Cadmium (+2) transport in via permease (no H+), no gene assigned.
- H+ [cytosol] + 2 Chloride [periplasm] => 2 Chloride [cytosol] + H+ [periplasm]. Chloride transport out via proton antiport (2:1) (periplasm), encoded by FGL37_RS16880 [WP_051606579_1].
- 4 Cu+ + 4 H+ + O2 => 4 Cu2+ + 2 H2O in the periplasm. Cuprous Oxidase (Cu+1) (EC 1.16.3), encoded by FGL37_RS19235 [WP_028069432_1] or FGL37_RS12580 [WP_028072376_1].
- Cu2+ [periplasm] => Cu2+ [cytosol]. Copper transport in via permease (no H+), no gene assigned.
- ATP [cytosol] + H2O [cytosol] + Fe2+ [periplasm] => ADP [cytosol] + Fe2+ [cytosol] + H+ [cytosol] + Phosphate [cytosol]. Iron (II) transport via ABC system (periplasm), encoded by era [WP_028072034_1].
- 4 Fe2+ + 4 H+ + O2 => 4 Fe3+ + 2 H2O in the periplasm. Ferroxidase (EC 1.16.3.1), encoded by FGL37_RS19235 [WP_028069432_1] or FGL37_RS12580 [WP_028072376_1].
- ATP [cytosol] + H2O [cytosol] + Magnesium [periplasm] => ADP [cytosol] + H+ [cytosol] + Magnesium [cytosol] + Phosphate [cytosol]. Magnesium (Mg+2) ABC transporter (ubtake, periplasm) (EC 3.6.3.2), encoded by mgtE [WP_028069165_1] or FGL37_RS20330 [WP_028069625_1] or FGL37_RS21425 [WP_051606977_1].
- Sodium [cytosol] + 2 H+ [periplasm] => 2 H+ [cytosol] + Sodium [periplasm]. Sodium proton antiporter (H:NA is 2) (periplasm), encoded by nhaA [WP_028068393_1] or nhaA [WP_028070866_1].
- Sodium [cytosol] + H+ [periplasm] => H+ [cytosol] + Sodium [periplasm]. Sodium transport out via proton antiport (cytoplasm to periplasm), encoded by FGL37_RS23175 [WP_028068320_1] or FGL37_RS16650 [WP_028068902_1] or FGL37_RS02025 [WP_081817867_1].
- Ammonium [periplasm] <=> Ammonium [cytosol]. Ammonia reversible transport (periplasm), encoded by FGL37_RS19540 [WP_028069487_1] (can also be spontaneous).
- O2 [periplasm] <=> O2 [cytosol]. O2 transport via diffusion (periplasm), spontaneous (no gene).
- H+ [periplasm] + Phosphate [periplasm] <=> H+ [cytosol] + Phosphate [cytosol]. Phosphate reversible transport via symport (periplasm), encoded by FGL37_RS08010 [WP_028070941_1].
- H+ [periplasm] + Sulfate [periplasm] => H+ [cytosol] + Sulfate [cytosol]. Sulfate transport in via proton symport (periplasm to cytoplasm), no gene assigned.
- ATP [cytosol] + H2O [cytosol] + Zinc [cytosol] => ADP [cytosol] + H+ [cytosol] + Phosphate [cytosol] + Zinc [periplasm]. Zinc (Zn+2) ABC transporter, efflux (periplasm) (EC 3.6.3.5), encoded by FGL37_RS21255 [WP_051606979_1].
- H+ [periplasm] + Potassium [periplasm] => H+ [cytosol] + Potassium [cytosol]. Potassium transport in via proton symport (periplasm), encoded by WP_028070632.1 or (WP_028070950.1 and FGL37_RS08065 [WP_028070951_1] and FGL37_RS10740 [WP_028072080_1]).
- Potassium [cytosol] + H+ [periplasm] => H+ [cytosol] + Potassium [periplasm]. Potassium transport out via proton antiport (periplasm), encoded by FGL37_RS02025 [WP_081817867_1].